Glutathione biosynthesis in Geodermatophilus sabuli

Class: Sulfur metabolism. Proteins placed by automatic annotation (unreviewed entries).

Sub-pathway: glutathione from L-cysteine and L-glutamate
Step 1 of 2: glutamate--cysteine ligase (EC 6.3.2.2). Genes: GCU56_23230 (A0A7K3WA38)
  L-cysteine + L-glutamate + ATP = gamma-L-glutamyl-L-cysteine + ADP + phosphate + H(+) [RHEA:13285]
